Histidine metabolism in Bifidobacterium magnum LMG 11591
Subsystem of EMBL GEMs Bifidobacterium magnum LMG 11591, a genome-scale metabolic model of Bifidobacterium magnum LMG 11591. It holds 10 reactions and 8 genes.
The model file names no subsystems; reactions are grouped by the subsystem or pathway that their identifiers have in BiGG, VMH, KEGG or MetaCyc, so a group may be only a fragment of its pathway.

1. Phosphoribosylpyrophosphate synthetase, EC 2.7.6.1
   ATP + Alpha-D-Ribose 5-phosphate ⇌ AMP + H+ + 5-Phospho-alpha-D-ribose 1-diphosphate  (cytosol)
   Genes: WP_022859367.1

2. ATP phosphoribosyltransferase, EC 2.4.2.17
   ATP + 5-Phospho-alpha-D-ribose 1-diphosphate → Diphosphate + 1-(5-Phosphoribosyl)-ATP  (cytosol)
   Genes: WP_022859469.1

3. Phosphoribosyl-ATP pyrophosphatase, EC 3.6.1.31
   H2O + 1-(5-Phosphoribosyl)-ATP → H+ + Diphosphate + 1-(5-Phosphoribosyl)-AMP  (cytosol)
   Genes: WP_022859470.1

4. Phosphoribosyl-AMP cyclohydrolase, EC 3.5.4.19
   H2O + 1-(5-Phosphoribosyl)-AMP → 1-(5-Phosphoribosyl)-5-[(5-phosphoribosylamino)methylideneamino]imidazole-4-carboxamide  (cytosol)
   Genes: WP_022859473.1

5. 1-(5-phosphoribosyl)-5-[(5-phosphoribosylamino)methylideneamino)imidazole-4-carboxamide isomerase, EC 5.3.1.16
   1-(5-Phosphoribosyl)-5-[(5-phosphoribosylamino)methylideneamino]imidazole-4-carboxamide ⇌ 5-[(5-phospho-1-deoxyribulos-1-ylamino)methylideneamino]-1-(5-phosphoribosyl)imidazole-4-carboxamide  (cytosol)
   Genes: WP_022859575.1

6. Imidazole-glycerol-3-phosphate synthase, EC 4.1.3.-
   L-Glutamine + 5-[(5-phospho-1-deoxyribulos-1-ylamino)methylideneamino]-1-(5-phosphoribosyl)imidazole-4-carboxamide → 5-Amino-1-(5-Phospho-D-ribosyl)imidazole-4-carboxamide + D-erythro-1-(Imidazol-4-yl)glycerol 3-phosphate + L-Glutamate + H+  (cytosol)

7. Imidazoleglycerol-phosphate dehydratase, EC 4.2.1.19
   D-erythro-1-(Imidazol-4-yl)glycerol 3-phosphate → H2O + 3-(Imidazol-4-yl)-2-oxopropyl phosphate  (cytosol)
   Genes: WP_022859572.1

8. Histidinol-phosphate transaminase, EC 2.6.1.9
   L-Glutamate + 3-(Imidazol-4-yl)-2-oxopropyl phosphate → 2-Oxoglutarate + L-Histidinol phosphate  (cytosol)
   Genes: WP_022859571.1

9. Histidinol-phosphatase, EC 3.1.3.15
   H2O + L-Histidinol phosphate → L-Histidinol + Phosphate  (cytosol)

10. Histidinol dehydrogenase, EC 1.1.1.23
   H2O + L-Histidinol + 2 Nicotinamide adenine dinucleotide → 3 H+ + L-Histidine + 2 Nicotinamide adenine dinucleotide - reduced  (cytosol)
   Genes: WP_033510603.1

Genes: WP_022859469.1, WP_033510603.1, WP_022859571.1, WP_022859572.1, WP_022859473.1, WP_022859470.1, WP_022859575.1, WP_022859367.1